MapMan bin: Protein modification > phosphorylation > protein tyrosine phosphatase (PTP) superfamily > PTP phosphatase (SSU72)
Species: Chenopodium quinoa
Database: MapMan bin assignment (PLAZA 5.0)
Identifier: 18.4.24.3
Parent bin: Protein modification > phosphorylation > protein tyrosine phosphatase (PTP) superfamily

Genes assigned to this bin (2):
- AUR62017076
- LOC110735485 (RNA polymerase II subunit A C-terminal domain phosphatase SSU72-like)
